FAD biosynthesis in Oenococcus oeni PSU-1

Class: Cofactor biosynthesis. Proteins placed by automatic annotation (unreviewed entries).

Sub-pathway: FAD from FMN
Step 1 of 1: FAD synthase (EC 2.7.7.2); riboflavin kinase (EC 2.7.1.26). Genes: OEOE_1312 (Q04ED8)
  FMN + ATP + H(+) = FAD + diphosphate [RHEA:17237]
  riboflavin + ATP = FMN + ADP + H(+) [RHEA:14357]
